Organism: Povalibacter uvarum. Proteins placed by automatic annotation (unreviewed entries).

Sub-pathway: L-valine from pyruvate
Step 1 of 4: acetolactate synthase (EC 2.2.1.6). Genes: HNQ60_002104 (A0A841HK73), HNQ60_002327 (A0A841HM68), HNQ60_002326 (A0A841HMN9)
  2 pyruvate + H(+) = (2S)-2-acetolactate + CO2 [RHEA:25249]
Step 2 of 4: ketol-acid reductoisomerase (NADP(+)) (EC 1.1.1.86); ketol-acid reductoisomerase [NAD(P)(+)] (EC 1.1.1.383). Genes: ilvC (HNQ60_000911, A0A841HJ54)
  (2R)-2,3-dihydroxy-3-methylbutanoate + NADP(+) = (2S)-2-acetolactate + NADPH + H(+) [RHEA:22068]
  (2R,3R)-2,3-dihydroxy-3-methylpentanoate + NADP(+) = (S)-2-ethyl-2-hydroxy-3-oxobutanoate + NADPH + H(+) [RHEA:13493]
Step 3 of 4: dihydroxy-acid dehydratase (EC 4.2.1.9). Genes: ilvD (HNQ60_000914, A0A841HIL0)
  (2R,3R)-2,3-dihydroxy-3-methylpentanoate = (S)-3-methyl-2-oxopentanoate + H2O [RHEA:27694]
  (2R)-2,3-dihydroxy-3-methylbutanoate = 3-methyl-2-oxobutanoate + H2O [RHEA:24809]
Step 4 of 4: branched-chain-amino-acid transaminase (EC 2.6.1.42). Genes: ilvE (HNQ60_000910, A0A841HHM2)
  L-leucine + 2-oxoglutarate = 4-methyl-2-oxopentanoate + L-glutamate [RHEA:18321]
  L-valine + 2-oxoglutarate = 3-methyl-2-oxobutanoate + L-glutamate [RHEA:24813]
  L-isoleucine + 2-oxoglutarate = (S)-3-methyl-2-oxopentanoate + L-glutamate [RHEA:24801]

Pathway: L-valine biosynthesis (amino-acid biosynthesis) in Povalibacter uvarum.
